Polypeptide chain elongation in Asticcacaulis biprosthecium C19

Class: Protein biosynthesis. Proteins placed by automatic annotation (unreviewed entries).

Other members. Genes: efp (ABI_25620, F4QP90)
